A KEGG organism pathway
Organism: Nitrosomonas eutropha (Prokaryotes > Bacteria > Betaproteobacteria > Nitrosomonas)
Genes are placed on KEGG's reference pathway by orthology. The organism may not use every step.

## Reaction sequence 1
(1) beta-D-Glucose 6-phosphate => D-Glucono-1,5-lactone 6-phosphate. beta-D-Glucose 6-phosphate + NADP+ <=> D-Glucono-1,5-lactone 6-phosphate + NADPH + H+ (R02736, EC 1.1.1.363, 1.1.1.49). Catalysed by glucose-6-phosphate 1-dehydrogenase: Neut_2143, Neut_2431. Alternatively: beta-D-Glucose 6-phosphate + NAD+ <=> D-Glucono-1,5-lactone 6-phosphate + NADH + H+ (R10907, EC 1.1.1.363). Catalysed by glucose-6-phosphate 1-dehydrogenase: Neut_2143, Neut_2431.
(2) D-Glucono-1,5-lactone 6-phosphate => 6-Phospho-D-gluconate. D-Glucono-1,5-lactone 6-phosphate + H2O <=> 6-Phospho-D-gluconate (R02035, EC 3.1.1.31). Catalysed by 6-phosphogluconolactonase: Neut_0430.
(3) 6-Phospho-D-gluconate => D-Ribulose 5-phosphate. 6-Phospho-D-gluconate + NADP+ <=> D-Ribulose 5-phosphate + CO2 + NADPH + H+ (R01528, EC 1.1.1.44). Catalysed by 6-phosphogluconate dehydrogenase: Neut_2144, Neut_2432. Alternatively: 6-Phospho-D-gluconate + NAD+ <=> D-Ribulose 5-phosphate + CO2 + NADH + H+ (R10221, EC 1.1.1.343). Catalysed by 6-phosphogluconate dehydrogenase: Neut_2144, Neut_2432.
(4) D-Ribulose 5-phosphate <=> D-Xylulose 5-phosphate (R01529, EC 5.1.3.1). Catalysed by ribulose-phosphate 3-epimerase: Neut_2096.
(5) From the product of step 3: D-Ribulose 5-phosphate <=> D-Ribose 5-phosphate. D-Ribose 5-phosphate <=> D-Ribulose 5-phosphate (R01056, EC 5.3.1.6). Catalysed by ribose 5-phosphate isomerase A: Neut_1829.
(6) D-Ribose 5-phosphate + D-Xylulose 5-phosphate <=> Sedoheptulose 7-phosphate + D-Glyceraldehyde 3-phosphate. Sedoheptulose 7-phosphate + D-Glyceraldehyde 3-phosphate <=> D-Ribose 5-phosphate + D-Xylulose 5-phosphate (R01641, EC 2.2.1.1). Catalysed by transketolase: Neut_1577.
(7) Sedoheptulose 7-phosphate + D-Glyceraldehyde 3-phosphate <=> D-Erythrose 4-phosphate + D-Fructose 6-phosphate (R08575, EC 2.2.1.2). Catalysed by transaldolase: Neut_2089.
(8) D-Erythrose 4-phosphate + D-Xylulose 5-phosphate <=> D-Fructose 6-phosphate + D-Glyceraldehyde 3-phosphate. D-Fructose 6-phosphate + D-Glyceraldehyde 3-phosphate <=> D-Erythrose 4-phosphate + D-Xylulose 5-phosphate (R01067, EC 2.2.1.1). Catalysed by transketolase: Neut_1577.
(9) D-Fructose 6-phosphate <=> alpha-D-Glucose 6-phosphate. alpha-D-Glucose 6-phosphate <=> D-Fructose 6-phosphate (R13199, EC 5.3.1.9). Catalysed by glucose-6-phosphate isomerase: Neut_0609, Neut_2433.
(10) alpha-D-Glucose 6-phosphate <=> beta-D-Glucose 6-phosphate (R02739, EC 5.3.1.9). Catalysed by glucose-6-phosphate isomerase: Neut_0609, Neut_2433.

## Reaction sequence 2 (genes listed for only part of it)
(1) D-Ribulose 5-phosphate + Formaldehyde <=> D-arabino-Hex-3-ulose 6-phosphate. Reaction R05338. No gene is listed for this step.
(2) D-arabino-Hex-3-ulose 6-phosphate <=> D-Fructose 6-phosphate. Reaction R05339. No gene is listed for this step.
(3) D-Fructose 6-phosphate => D-Fructose 1,6-bisphosphate. ATP + D-Fructose 6-phosphate <=> ADP + D-Fructose 1,6-bisphosphate (R00756, EC 2.7.1.11). Catalysed by ATP-dependent phosphofructokinase / diphosphate-dependent phosphofructokinase: Neut_0787.
(4) D-Fructose 1,6-bisphosphate <=> D-Glyceraldehyde 3-phosphate. D-Fructose 1,6-bisphosphate <=> Glycerone phosphate + D-Glyceraldehyde 3-phosphate (R01068, EC 4.1.2.13). Catalysed by fructose-bisphosphate aldolase, class I: Neut_1996; fructose-bisphosphate aldolase, class II: Neut_1581.

## Further reactions
D-Ribose 5-phosphate <=> 5-Phospho-alpha-D-ribose 1-diphosphate. ATP + D-Ribose 5-phosphate <=> AMP + 5-Phospho-alpha-D-ribose 1-diphosphate (R01049, EC 2.7.6.1). Catalysed by ribose-phosphate pyrophosphokinase: Neut_1140.
D-Xylulose 5-phosphate => D-Glyceraldehyde 3-phosphate. D-Xylulose 5-phosphate + Orthophosphate <=> Acetyl phosphate + D-Glyceraldehyde 3-phosphate + H2O (R01621, EC 4.1.2.9). Catalysed by xylulose-5-phosphate/fructose-6-phosphate phosphoketolase: Neut_2087.
D-Fructose 6-phosphate <=> D-Fructose 1,6-bisphosphate. Diphosphate + D-Fructose 6-phosphate <=> Orthophosphate + D-Fructose 1,6-bisphosphate (R00764, EC 2.7.1.90). Catalysed by ATP-dependent phosphofructokinase / diphosphate-dependent phosphofructokinase: Neut_0787.
D-Fructose 1,6-bisphosphate => D-Fructose 6-phosphate. D-Fructose 1,6-bisphosphate + H2O <=> D-Fructose 6-phosphate + Orthophosphate (R00762, EC 3.1.3.11). Catalysed by fructose-1,6-bisphosphatase I: Neut_1176.
alpha-D-Glucose 6-phosphate <=> beta-D-Fructose 6-phosphate (R02740, EC 5.3.1.9). Catalysed by glucose-6-phosphate isomerase: Neut_0609, Neut_2433.
D-Glycerate => 2-Phospho-D-glycerate. D-Glycerate + ATP <=> 2-Phospho-D-glycerate + ADP (R08572, EC 2.7.1.165). Catalysed by glycerate 2-kinase: Neut_2458.
alpha-D-Ribose 1-phosphate <=> D-Ribose 5-phosphate (R01057, EC 5.4.2.2). Catalysed by phosphoglucomutase: Neut_2184; phosphomannomutase / phosphoglucomutase: Neut_2007.

The pathway described above: Pentose phosphate pathway - Nitrosomonas eutropha
KEGG pathway net00030
Class: Metabolism > Carbohydrate metabolism

The pentose phosphate pathway is a process of glucose turnover that produces NADPH as reducing equivalents and pentoses as essential parts of nucleotides. There are two different phases in the pathway. One is irreversible oxidative phase in which glucose-6P is converted to ribulose-5P by oxidative decarboxylation, and NADPH is generated. The other is reversible non-oxidative phase in which phosphorylated sugars are interconverted to generate xylulose-5P, ribulose-5P, and ribose-5P. Phosphoribosyl pyrophosphate (PRPP) formed from ribose-5P is an activated compound used in the biosynthesis of histidine and purine/pyrimidine nucleotides. This pathway map also shows the Entner-Doudoroff pathway where 6-P-gluconate is dehydrated and then cleaved into pyruvate and glyceraldehyde-3P.

## Modules complete in this genome
Pentose phosphate pathway (Pentose phosphate cycle) (M00004)
PRPP biosynthesis, ribose-5P => PRPP (M00005)
Pentose phosphate pathway, oxidative phase, glucose-6P => ribulose-5P (M00006)
Pentose phosphate pathway, non-oxidative phase, fructose-6P => ribose-5P (M00007)
